Glutathione metabolism in Sphingobacterium alimentarium

Class: Sulfur metabolism. Proteins placed by automatic annotation (unreviewed entries).

Member: glutathione gamma-glutamate hydrolase (EC 3.4.19.13); gamma-glutamyltransferase (EC 2.3.2.2). Genes: EDC17_104311 (A0A4R3VVA7)
  glutathione + H2O = L-cysteinylglycine + L-glutamate [RHEA:28807]
  an N-terminal (5-L-glutamyl)-[peptide] + an alpha-amino acid = 5-L-glutamyl amino acid + an N-terminal L-alpha-aminoacyl-[peptide] [RHEA:23904]
  an S-substituted glutathione + H2O = an S-substituted L-cysteinylglycine + L-glutamate [RHEA:59468]
